AGORA2 Enterococcus faecalis ERR2221234: genome-scale metabolic model of Enterococcus faecalis ERR2221234 (version 2.01)
AGORA2 reconstructs the metabolism of human-associated microbes: drafts from KBase/ModelSEED refined with the DEMETER pipeline (Heinken et al. 2023, PMID 36658342).

The model has 1163 reactions, 1004 metabolites and 706 genes. Metabolites by compartment: cytosol 853, extracellular space 151.

Subsystems (reactions, genes):
- Exchange/demand reaction: 166, 117
- Transport, extracellular: 158, 162
- Glycerophospholipid metabolism: 151, 24
- Fatty acid synthesis: 109, 6
- Nucleotide interconversion: 61, 31
- Cell wall biosynthesis: 48, 28
- Glycolysis/gluconeogenesis: 30, 39
- Ubiquinone and other terpenoid-quinone biosynthesis: 24, 6
- Pyrimidine synthesis: 23, 17
- Pentose phosphate pathway: 22, 17
- Folate metabolism: 21, 10
- Pyruvate metabolism: 20, 23
- Peptide metabolism: 18, 2
- Valine, leucine, and isoleucine metabolism: 15, 7
- Pyrimidine catabolism: 15, 11
- Arginine and proline metabolism: 14, 17
- Purine catabolism: 12, 13
- Methionine and cysteine metabolism: 12, 14
- Terpenoid backbone biosynthesis: 12, 6
- Purine synthesis: 11, 13
- Reactions with no subsystem: 11, 11
- NAD metabolism: 11, 10
- Galactose metabolism: 10, 17
- Vitamin B12 metabolism: 10, 0
- Aminosugar metabolism: 10, 17
- CoA synthesis: 10, 11
- Glycine, serine, alanine, and threonine metabolism: 10, 8
- Starch and sucrose metabolism: 10, 10
- Fructose and mannose metabolism: 10, 9
- Lysine metabolism: 8, 4
- Phenylalanine metabolism: 8, 8
- Citric acid cycle: 7, 5
- Heme synthesis: 7, 2
- Thiamine metabolism: 7, 7
- Pentose and glucuronate interconversions: 5, 6
- Urea cycle: 5, 4
- Alanine and aspartate metabolism: 5, 6
- Squalene and cholesterol synthesis: 5, 5
- Vitamin B2 metabolism: 5, 6
- Glutamate metabolism: 5, 5
- Propanoate metabolism: 4, 4
- Nucleotide salvage pathway: 4, 4
- Glutathione metabolism: 4, 4
- Cholesterol metabolism: 4, 5
- Tyrosine metabolism: 4, 4
- Vitamin B6 metabolism: 3, 3
- Fatty acid oxidation: 3, 5
- Butanoate metabolism: 3, 2
- Plant polysaccharide degradation: 3, 0
- Inositol phosphate metabolism: 3, 1
- Glyoxylate and dicarboxylate metabolism: 3, 2
- ROS detoxification: 3, 4
- Nucleotide sugar metabolism: 2, 3
- tRNA Charging: 2, 1
- Unassigned: 2, 5
- Benzoate degradation: 1, 1
- Aminobenzoate degradation: 1, 1
- Ascorbate and aldarate metabolism: 1, 1
- Beta-alanine metabolism: 1, 1
- Biotin metabolism: 1, 3
- Tetrahydrobiopterin metabolism: 1, 1
- Miscellaneous: 1, 0
- Biosynthesis of siderophore group nonribosomal peptides: 1, 2
- Oxidative phosphorylation: 1, 1
- Lipoate metabolism: 1, 2
- Selenoamino acid metabolism: 1, 1
- Lipopolysaccharide biosynthesis: 1, 1
- Others: 1, 1
- Sulfur metabolism: 1, 2
- Bile acid synthesis: 1, 0